GDP-L-fucose biosynthesis via de novo pathway in Hymenobacter jejuensis

Class: Nucleotide-sugar biosynthesis. Proteins placed by automatic annotation (unreviewed entries).

Sub-pathway: GDP-L-fucose from GDP-alpha-D-mannose
Step 2 of 2: GDP-L-fucose synthase (EC 1.1.1.271). Genes: fcl (FHG12_01695, A0A5B7ZVQ9), fcl (FHG12_13910, A0A5B8A1W7)
  GDP-beta-L-fucose + NADP(+) = GDP-4-dehydro-alpha-D-rhamnose + NADPH + H(+) [RHEA:18885]
